Pathway: Citrate cycle (TCA cycle) - Caulobacter segnis
KEGG pathway cse00020
Organism: Caulobacter segnis (Prokaryotes > Bacteria > Alphaproteobacteria > Caulobacter)
The steps and any description are KEGG's general ones. This genome's genes are matched to them by orthology.
Class: Metabolism > Carbohydrate metabolism

The citrate cycle (TCA cycle, Krebs cycle) is an important aerobic pathway for the final steps of the oxidation of carbohydrates and fatty acids. The cycle starts with acetyl-CoA, the activated form of acetate, derived from glycolysis and pyruvate oxidation for carbohydrates and from beta oxidation of fatty acids. The two-carbon acetyl group in acetyl-CoA is transferred to the four-carbon compound of oxaloacetate to form the six-carbon compound of citrate. In a series of reactions two carbons in citrate are oxidized to CO2 and the reaction pathway supplies NADH for use in the oxidative phosphorylation and other metabolic processes. The pathway also supplies important precursor metabolites including 2-oxoglutarate. At the end of the cycle the remaining four-carbon part is transformed back to oxaloacetate. According to the genome sequence data, many organisms seem to lack genes for the full cycle, but contain genes for specific segments.

Citrate cycle, second carbon oxidation, 2-oxoglutarate => oxaloacetate (module M00011, complete in this genome)
1) 2-Oxoglutarate + Enzyme N6-(lipoyl)lysine => [Dihydrolipoyllysine-residue succinyltransferase] S-succinyldihydrolipoyllysine. 2-Oxoglutarate + Thiamin diphosphate <=> 3-Carboxy-1-hydroxypropyl-ThPP + CO2 (R00621, EC 1.2.4.2). Catalysed by 2-oxoglutarate dehydrogenase E1 component: Cseg_3805. Then: 3-Carboxy-1-hydroxypropyl-ThPP + Enzyme N6-(lipoyl)lysine <=> [Dihydrolipoyllysine-residue succinyltransferase] S-succinyldihydrolipoyllysine + Thiamin diphosphate (R03316, EC 1.2.4.2). Catalysed by 2-oxoglutarate dehydrogenase E1 component: Cseg_3805. Alternatively: 2-Oxoglutarate + Enzyme N6-(lipoyl)lysine <=> [Dihydrolipoyllysine-residue succinyltransferase] S-succinyldihydrolipoyllysine + CO2 (R01700, EC 1.2.4.2). Catalysed by 2-oxoglutarate dehydrogenase E1 component: Cseg_3805.
2) [Dihydrolipoyllysine-residue succinyltransferase] S-succinyldihydrolipoyllysine <=> Succinyl-CoA + Enzyme N6-(dihydrolipoyl)lysine. Succinyl-CoA + Enzyme N6-(dihydrolipoyl)lysine <=> CoA + [Dihydrolipoyllysine-residue succinyltransferase] S-succinyldihydrolipoyllysine (R02570, EC 2.3.1.61). Catalysed by 2-oxoglutarate dehydrogenase E2 component (dihydrolipoamide succinyltransferase): Cseg_3804.
3) Enzyme N6-(dihydrolipoyl)lysine <=> Enzyme N6-(lipoyl)lysine. Enzyme N6-(dihydrolipoyl)lysine + NAD+ <=> Enzyme N6-(lipoyl)lysine + NADH + H+ (R07618, EC 1.8.1.4). Catalysed by dihydrolipoyl dehydrogenase: Cseg_1971, Cseg_3801.
4) Succinyl-CoA <=> Succinate. ATP + Succinate + CoA <=> ADP + Orthophosphate + Succinyl-CoA (R00405, EC 6.2.1.5). Catalysed by succinyl-CoA synthetase alpha subunit: Cseg_3806; succinyl-CoA synthetase beta subunit: Cseg_3807. Alternatively: Succinyl-CoA + Acetate <=> Acetyl-CoA + Succinate (R10343, EC 2.8.3.18). Catalysed by succinyl-CoA:acetate CoA-transferase: Cseg_4264.
5) Succinate <=> Fumarate. Quinone + Succinate <=> Hydroquinone + Fumarate (R02164, EC 1.3.5.1). Catalysed by succinate dehydrogenase flavoprotein subunit: Cseg_0157; succinate dehydrogenase iron-sulfur subunit: Cseg_0158; succinate dehydrogenase cytochrome b subunit: Cseg_0155; succinate dehydrogenase membrane anchor subunit: Cseg_0156.
6) Fumarate <=> (S)-Malate. (S)-Malate <=> Fumarate + H2O (R01082, EC 4.2.1.2). Catalysed by fumarate hydratase, class II: Cseg_1309.
7) (S)-Malate <=> Oxaloacetate. (S)-Malate + NAD+ <=> Oxaloacetate + NADH + H+ (R00342, EC 1.1.1.37). Catalysed by malate dehydrogenase: Cseg_4147.

Pyruvate oxidation, pyruvate => acetyl-CoA (module M00307, complete in this genome)
1) Pyruvate + Thiamin diphosphate => 2-(alpha-Hydroxyethyl)thiamine diphosphate. Pyruvate + Thiamin diphosphate <=> 2-(alpha-Hydroxyethyl)thiamine diphosphate + CO2 (R00014, EC 1.2.4.1). Catalysed by pyruvate dehydrogenase E1 component subunit alpha: Cseg_1967; pyruvate dehydrogenase E1 component subunit beta: Cseg_1968.
2) 2-(alpha-Hydroxyethyl)thiamine diphosphate + Enzyme N6-(lipoyl)lysine <=> [Dihydrolipoyllysine-residue acetyltransferase] S-acetyldihydrolipoyllysine + Thiamin diphosphate (R03270, EC 1.2.4.1). Catalysed by pyruvate dehydrogenase E1 component subunit alpha: Cseg_1967; pyruvate dehydrogenase E1 component subunit beta: Cseg_1968.
3) [Dihydrolipoyllysine-residue acetyltransferase] S-acetyldihydrolipoyllysine <=> Acetyl-CoA + Enzyme N6-(dihydrolipoyl)lysine. Acetyl-CoA + Enzyme N6-(dihydrolipoyl)lysine <=> CoA + [Dihydrolipoyllysine-residue acetyltransferase] S-acetyldihydrolipoyllysine (R02569, EC 2.3.1.12). Catalysed by pyruvate dehydrogenase E2 component (dihydrolipoyllysine-residue acetyltransferase): Cseg_1969.
- Alternative to steps 1-3: Pyruvate => Acetyl-CoA. Pyruvate + CoA + NAD+ <=> Acetyl-CoA + CO2 + NADH + H+ (R00209, EC 1.2.1.104). Catalysed by pyruvate dehydrogenase E1 component subunit alpha: Cseg_1967; pyruvate dehydrogenase E1 component subunit beta: Cseg_1968; dihydrolipoyl dehydrogenase: Cseg_1971, Cseg_3801; pyruvate dehydrogenase E2 component (dihydrolipoyllysine-residue acetyltransferase): Cseg_1969.
4) Enzyme N6-(dihydrolipoyl)lysine <=> Enzyme N6-(lipoyl)lysine. Reaction R07618 (Cseg_1971, Cseg_3801), as in step 3 of module M00011.

Citrate cycle (TCA cycle, Krebs cycle) (module M00009, partly present)
1) Acetyl-CoA + Oxaloacetate <=> Citrate. Citrate + CoA <=> Acetyl-CoA + H2O + Oxaloacetate (R00351, EC 2.3.3.1). Catalysed by citrate synthase: Cseg_2193, Cseg_4131, Cseg_4132.
2) Citrate <=> Isocitrate. Reaction R01325 then R01900 or R01324. No gene is listed for this step.
3) Isocitrate => 2-Oxoglutarate. Isocitrate + NADP+ <=> Oxalosuccinate + NADPH + H+ (R01899, EC 1.1.1.42). Catalysed by isocitrate dehydrogenase: Cseg_1184. Then: Oxalosuccinate <=> 2-Oxoglutarate + CO2 (R00268, EC 1.1.1.42). Catalysed by isocitrate dehydrogenase: Cseg_1184. Alternatively: Isocitrate + NADP+ <=> 2-Oxoglutarate + CO2 + NADPH + H+ (R00267, EC 1.1.1.42). Catalysed by isocitrate dehydrogenase: Cseg_1184.
4) 2-Oxoglutarate + Enzyme N6-(lipoyl)lysine => [Dihydrolipoyllysine-residue succinyltransferase] S-succinyldihydrolipoyllysine. Reaction R00621 (Cseg_3805), as in step 1 of module M00011. Then: Reaction R03316 (Cseg_3805), as in step 1 of module M00011. Alternatively: Reaction R01700 (Cseg_3805), as in step 1 of module M00011.
5) [Dihydrolipoyllysine-residue succinyltransferase] S-succinyldihydrolipoyllysine <=> Succinyl-CoA + Enzyme N6-(dihydrolipoyl)lysine. Reaction R02570 (Cseg_3804), as in step 2 of module M00011.
6) Enzyme N6-(dihydrolipoyl)lysine <=> Enzyme N6-(lipoyl)lysine. Reaction R07618 (Cseg_1971, Cseg_3801), as in step 3 of module M00011.
7) Succinyl-CoA <=> Succinate. Reaction R00405 (Cseg_3806, Cseg_3807), as in step 4 of module M00011. Alternatively: Reaction R10343 (Cseg_4264), as in step 4 of module M00011.
8) Succinate <=> Fumarate. Reaction R02164 (Cseg_0157, Cseg_0158, Cseg_0155, Cseg_0156), as in step 5 of module M00011.
9) Fumarate <=> (S)-Malate. Reaction R01082 (Cseg_1309), as in step 6 of module M00011.
10) (S)-Malate <=> Oxaloacetate. Reaction R00342 (Cseg_4147), as in step 7 of module M00011.

Compounds on the reference map, across all species
Pyruvate; Acetyl-CoA; 2-Oxoglutarate; Oxaloacetate; Succinate; Thiamin diphosphate; Phosphoenolpyruvate; Succinyl-CoA; Fumarate; (S)-Malate; Citrate; Isocitrate; cis-Aconitate; 2-(alpha-Hydroxyethyl)thiamine diphosphate; Oxalosuccinate; 3-Carboxy-1-hydroxypropyl-ThPP; Enzyme N6-(lipoyl)lysine; Enzyme N6-(dihydrolipoyl)lysine; [Dihydrolipoyllysine-residue succinyltransferase] S-succinyldihydrolipoyllysine; [Dihydrolipoyllysine-residue acetyltransferase] S-acetyldihydrolipoyllysine

Modules complete in this genome
- Citrate cycle, second carbon oxidation, 2-oxoglutarate => oxaloacetate (M00011)
- Pyruvate oxidation, pyruvate => acetyl-CoA (M00307)

Related pathways
- Glycolysis / Gluconeogenesis; Ascorbate and aldarate metabolism; Fatty acid biosynthesis; Fatty acid degradation; Oxidative phosphorylation; Arginine biosynthesis; Alanine, aspartate and glutamate metabolism; Valine, leucine and isoleucine degradation; Tyrosine metabolism; D-Amino acid metabolism; Glyoxylate and dicarboxylate metabolism
